Organism: Galleria mellonella. Proteins placed by automatic annotation (unreviewed entries).

Sub-pathway: nicotinate D-ribonucleotide from nicotinate
Step 1 of 1: nicotinate phosphoribosyltransferase (EC 6.3.4.21). Genes: LOC113518217 (A0A6J1WSS9)
  5-phospho-alpha-D-ribose 1-diphosphate + nicotinate + ATP + H2O = nicotinate beta-D-ribonucleotide + ADP + phosphate + diphosphate [RHEA:36163]

Sub-pathway: deamido-NAD(+) from nicotinate D-ribonucleotide
Step 1 of 1: nicotinate-nucleotide adenylyltransferase (EC 2.7.7.18); nicotinamide-nucleotide adenylyltransferase (EC 2.7.7.1). Genes: LOC113514223 (A0A6J1WI39)
  nicotinate beta-D-ribonucleotide + ATP + H(+) = deamido-NAD(+) + diphosphate [RHEA:22860]
  beta-nicotinamide D-ribonucleotide + ATP + H(+) = diphosphate + NAD(+) [RHEA:21360]

Sub-pathway: quinolinate from L-kynurenine
Step 1 of 3: kynurenine 3-monooxygenase (EC 1.14.13.9). Genes: LOC113517217 (A0A6J1WQD1)
  L-kynurenine + NADPH + O2 + H(+) = 3-hydroxy-L-kynurenine + NADP(+) + H2O [RHEA:20545]
Step 2 of 3: kynureninase (EC 3.7.1.3). Genes: LOC113511541 (A0A6J1WIM4)
  L-kynurenine + H2O = anthranilate + L-alanine + H(+) [RHEA:16813]
  3-hydroxy-L-kynurenine + H2O = 3-hydroxyanthranilate + L-alanine + H(+) [RHEA:25143]

Pathway: NAD(+) biosynthesis (cofactor biosynthesis) in Galleria mellonella.
